Organism: Sphingomonas sanxanigenens DSM 19645 = NX02. Proteins placed by automatic annotation (unreviewed entries).

Member: 3-hydroxyacyl-CoA dehydrogenase (EC 1.1.1.35). Genes: NX02_06395 (W0A4Z8), NX02_02400 (W0A983), NX02_19125 (W0AC80), NX02_11935 (W0ACS6), NX02_20700 (W0AF93), NX02_17110 (W0AHI3)
  a (3S)-3-hydroxyacyl-CoA + NAD(+) = a 3-oxoacyl-CoA + NADH + H(+) [RHEA:22432]

Pathway: fatty acid beta-oxidation (lipid metabolism) in Sphingomonas sanxanigenens DSM 19645 = NX02.
